KBase model GCF_000012345.1, a genome-scale metabolic model of Candidatus Pelagibacter ubique HTCC1062: subsystems with one or two reactions
The model file names no subsystems; reactions are grouped by the subsystem or pathway that their identifiers have in BiGG, VMH, KEGG or MetaCyc, so a group may be only a fragment of its pathway.

- D-Arabinose5-phosphate <=> D-Ribulose5-phosphate in the cytosol. D-arabinose-5-phosphate aldose-ketose-isomerase (EC 5.3.1.13), encoded by SAR11_RS02515.
Subsystem: superpathway of (Kdo)2-lipid A biosynthesis

- H2S2O3 + O-Acetyl-L-serine + trdrd => Acetate + H+ + Sulfite + L-Cysteine + trdox in the cytosol. O3-acetyl-L-serine:thiosulfate 2-amino-2-carboxyethyltransferase (reducing, L-cysteine-forming) (EC 2.5.1.47, 2.5.1.49), encoded by SAR11_RS03975.
Subsystem: Cysteine Metabolism

- NADH + O2 + 2 H+ + 1-Hydroxy-2-naphthoate => H2O + NAD + CO2 + 1,2-Naphthalenediol in the cytosol. 1-hydroxy-2-naphthoate,NADH:oxygen oxidoreductase (2-hydroxylating, decarboxylating) (EC 1.14.13.1, 1.14.13.135), encoded by SAR11_RS00565.
Subsystem: Polycyclic aromatic hydrocarbon degradation

- H2O [cytosol] => H2O [extracellular space]. H2Ot5, no gene assigned.
- L-Lysine [cytosol] + H+ [extracellular space] <=> L-Lysine [extracellular space] + H+ [cytosol]. L-lysine transport out via proton antiport reversible, encoded by SAR11_RS06635 and SAR11_RS04030.
Subsystem: Transport, Vacuolar

- H2O + Inositol 1-phosphate => Phosphate + L-Inositol in the cytosol. 1D-myo-Inositol 1-phosphate phosphohydrolase (EC 3.1.3.25), encoded by SAR11_RS02955.
- H2O + Inositol 4-phosphate => Phosphate + L-Inositol in the cytosol. 1D-myo-Inositol 4-phosphate phosphohydrolase (EC 3.1.3.25), encoded by SAR11_RS02955.
Subsystem: Inositol phosphate metabolism

- S-Dihydroorotate + Menaquinone 8 => Orotate + Menaquinol 8 in the cytosol. dihydroorotic acid (menaquinone-8) (EC 1.3.3.1), encoded by SAR11_RS01045.
Subsystem: Purine and Pyrimidine Biosynthesis

- H2O + D-fructose-1,6-bisphosphate <=> Phosphate + D-fructose-6-phosphate in the cytosol. D-Fructose-1,6-bisphosphate 1-phosphohydrolase (EC 3.1.3.11), encoded by glpX.
- D-fructose-1,6-bisphosphate <=> Glycerone-phosphate + Glyceraldehyde3-phosphate in the cytosol. D-fructose-1,6-bisphosphate D-glyceraldehyde-3-phosphate-lyase (glycerone-phosphate-forming) (EC 4.1.2.13), encoded by SAR11_RS02970.
Subsystem: Methane metabolism

- APS + FADH2 => FAD + AMP + 2 H+ + Sulfite in the cytosol. AMP,sulfite:acceptor oxidoreductase (adenosine-5'-phosphosulfate-forming) (EC 1.8.99.2), encoded by aprB and aprA.
Subsystem: Sulfur metabolism

- Glycerol-3-phosphate + strcoa => CoA + 1-octadecanoyl-sn-glycerol 3-phosphate in the cytosol. acyl-CoA:sn-glycerol-3-phosphate 1-O-acyltransferase (EC 2.3.1.15), encoded by plsY and plsX.
Subsystem: superpathway of phospholipid biosynthesis I (bacteria)

- Sedoheptulose 1,7-bisphosphate <=> Glycerone-phosphate + D-Erythrose4-phosphate in the cytosol. Sedoheptulose 1,7-bisphosphate D-glyceraldehyde-3-phosphate-lyase (EC 4.1.2.-, 4.1.2.13), encoded by SAR11_RS02970.
- D-fructose-6-phosphate + Glyceraldehyde3-phosphate <=> D-Xylulose5-phosphate + D-Erythrose4-phosphate in the cytosol. D-Fructose 6-phosphate:D-glyceraldehyde-3-phosphate glycolaldehyde transferase (EC 2.2.1.1), encoded by tkt or SAR11_RS02725 or SAR11_RS02730.
Subsystem: Carbon fixation in photosynthetic organisms

- ATP + NH3 + Undecaprenyl-diphospho-N-acetylmuramoyl-(N-acetylglucosamine)-L-alanyl-D-glutamyl-L-lysyl-D-alanyl-D-alanine => ADP + Phosphate + H+ + Undecaprenyl-diphospho-N-acetylmuramoyl-(N-acetylglucosamine)-L-alanyl-D-glutaminyl-L-lysyl-D-alanyl-D-alanine in the cytosol. Undecaprenyl-diphospho-N-acetylmuramoyl-(N-acetylglucosamine)- (EC 6.3.1.2), encoded by glnA and SAR11_RS06535 and glnT.
Subsystem: Peptidoglycan Metabolism

- UTP + Glucose-1-phosphate <=> PPi + UDP-glucose in the cytosol. UTP:alpha-D-glucose-1-phosphate uridylyltransferase (EC 2.7.7.9), encoded by SAR11_RS05435.
- D-Altronate => H2O + 2-keto-3-deoxygluconate in the cytosol. D-altronate hydro-lyase (2-dehydro-3-deoxy-D-gluconate-forming) (EC 4.2.1.7), encoded by SAR11_RS04230.
Subsystem: Pentose and glucuronate interconversions

- H2O + GTP => Formate + H+ + 7,8-Dihydroneopterin 3'-triphosphate in the cytosol. GTP 7,8-8,9-dihydrolase (EC 3.5.4.16), encoded by folE.
- 1-4-Dihydroxy-2-naphthoate + Farnesylfarnesylgeraniol => CO2 + PPi + 2-Demethylmenaquinol 8 in the cytosol. 1,4-dihydroxy-2-naphthoate octaprenyltransferase (EC 2.5.1.74), no gene assigned.
Subsystem: superpathway of chorismate metabolism

- 2-Oxo-6-aminocaproate => H2O + H+ + delta1-Piperideine-2-carboxylate in the cytosol. 6-Amino-2-oxohexanoate cyclation, no gene assigned.
Subsystem: Lysine degradation

- H+ + H2CO3 <=> H2O + CO2 in the cytosol. carbonate hydro-lyase (carbon-dioxide-forming) (EC 4.2.1.1), encoded by SAR11_RS04100.
Subsystem: Nitrogen metabolism

- UDP-glucose <=> UDP-galactose in the cytosol. UDPglucose 4-epimerase (EC 5.1.3.2), encoded by SAR11_RS02670 and SAR11_RS02900 and SAR11_RS05085 and SAR11_RS02735 and galE.
Subsystem: Galactose metabolism

- Fumarate + Menaquinol 8 <=> Succinate + Menaquinone 8 in the cytosol. fumarate reductase (EC 1.3.99.1), encoded by sdhA or sdhC or (sdhA and SAR11_RS01205).
- Fumarate + 2-Demethylmenaquinol 8 <=> Succinate + 2-Demethylmenaquinone 8 in the cytosol. fumarate reductase (EC 1.3.99.1), encoded by sdhA or sdhC or (sdhA and SAR11_RS01205).
Subsystem: Citric Acid Cycle

- Phosphate + Acetyl-CoA <=> CoA + Acetylphosphate in the cytosol. acetyl-CoA:phosphate acetyltransferase (EC 2.3.1.8), encoded by SAR11_RS04040.
Subsystem: Taurine and hypotaurine metabolism

- NADH + O2 + 2 H+ + SALC => H2O + NAD + CO2 + Catechol in the cytosol. salicylate,NADH:oxygen oxidoreductase (1-hydroxylating, decarboxylating) (EC 1.14.13.1), encoded by SAR11_RS00565.
Subsystem: Dioxin degradation

- NADH [cytosol] + 4.5 H+ [cytosol] + Ubiquinone-8 [cytosol] <=> NAD [cytosol] + 3.5 H+ [extracellular space] + Ubiquinol-8 [cytosol]. NADH dehydrogenase (ubiquinone-8 & 3.5 protons) (EC 1.6.5.3), encoded by nuoH and nuoL and SAR11_RS04495 and nuoE and SAR11_RS04445 and nuoF and nuoI and SAR11_RS04440 and SAR11_RS04450 and SAR11_RS04435 and nuoG and nuoK and nuoN and SAR11_RS04480.
Subsystem: Oxidoreduction of electron transfer metabolites

- Isopentenyldiphosphate + Farnesyldiphosphate => PPi + H+ + trans,trans,cis-Geranylgeranyl diphosphate in the cytosol. Farnesyl diphosphate:Isopentenyl diphosphate farnesyl cistransferase (EC 2.5.1.-), encoded by uppS.
Subsystem: rubber biosynthesis

- H2O + FAD + H+ + D-Alanine <=> NH3 + Pyruvate + FADH2 in the cytosol. D-Amino acid dehydrogenase (EC 1.4.99.1), encoded by SAR11_RS06845.
Subsystem: Alanine and Aspartate Metabolism

- NAD + 4 H+ + (3S)-3-Hydroxyadipyl-CoA <=> NADH + 3-Oxoadipyl-CoA in the cytosol. (S)-3-hydroxyacyl-CoA:NAD+ oxidoreductase (EC 1.1.1.157, 1.1.1.35), encoded by SAR11_RS06675.
- 2-Oxoglutarate + L-Phenylalanine <=> L-Glutamate + Phenylpyruvate in the cytosol. L-Phenylalanine:2-oxoglutarate aminotransferase (EC 2.6.1.1, 2.6.1.5, 2.6.1.57), encoded by hisC.
Subsystem: Phenylalanine metabolism

- ADP [cytosol] + Phosphate [cytosol] + 4 H+ [extracellular space] <=> H2O [cytosol] + ATP [cytosol] + 3 H+ [cytosol]. F(1)-ATPase (EC 3.6.3.14, 7.1.2.2), encoded by atpA and SAR11_RS01150 and atpD and atpC and SAR11_RS00590 and atpH.
Subsystem: ATP biosynthesis

- ATP + CoA + Acetoacetate => PPi + AMP + H+ + Acetoacetyl-CoA in the cytosol. Acetoacetate:CoA ligase (AMP-forming) (EC 6.2.1.16), encoded by SAR11_RS02120.
Subsystem: Butanoate metabolism

- UDP-N-acetylglucosamine + Undecaprenylphosphate <=> UMP + Undecaprenyl diphospho N-acetyl-glucosamine in the cytosol. UDP-N-acetyl-D-glucosamine:undecaprenyl-phosphate N-acetyl-D-glucosamine phosphotransferase (EC 2.7.8.33), encoded by SAR11_RS02875.
Subsystem: enterobacterial common antigen biosynthesis

- Succinate + Ubiquinone-8 <=> Fumarate + Ubiquinol-8 in the cytosol. fumarate reductase complex (i.e. FRD, involved in anaerobic respiration, repressed in aerobic respiration) (EC 1.3.5.1, 1.3.99.1), encoded by sdhA or sdhC or (sdhA and SAR11_RS01205).
Subsystem: aerobic respiration I (cytochrome c)

- Homocysteine + S-Methyl-L-methionine <=> 2 L-Methionine + H+ in the cytosol. S-methylmethionine homocysteine transmethylase (EC 2.1.1.10), encoded by SAR11_RS03785.
Subsystem: L-methionine salvage from L-homocysteine

- ATP + CoA + ocdca => PPi + AMP + H+ + strcoa in the cytosol. acyl-coenzyme A ligase (EC 6.2.1.3), encoded by SAR11_RS02120.
- ATP + CoA + Myristic acid => PPi + AMP + H+ + Myristoyl-CoA in the cytosol. acyl-coenzyme A ligase (EC 6.2.1.3), encoded by SAR11_RS02120.
Subsystem: long-chain fatty acid activation

- NAD + 3-Hydroxyisobutyrate <=> NADH + H+ + 3-Oxo-2-methylpropanoate in the cytosol. 3-Hydroxy-2-methylpropanoate:NAD+ oxidoreductase (EC 1.1.1.31), encoded by mmsB or SAR11_RS06675.
- NAD + 2-Isopropylmalate => NADH + CO2 + 4MOP in the cytosol. 3-isopropylmalate dehydrogenase, no gene assigned.
Subsystem: Valine, leucine, and isoleucine metabolism

- Fumarate + FADH2 => FAD + Succinate + H+ in the cytosol. Succinate:(acceptor) oxidoreductase (EC 1.3.99.1), encoded by sdhC or (sdhA and SAR11_RS01205).
Subsystem: Carbon fixation pathways in prokaryotes

- NAD + Glycerol <=> NADH + H+ + D-Glyceraldehyde in the cytosol. Glycerol:NAD+ oxidoreductase (EC 1.1.1.-, 1.1.1.1, 1.1.1.21), encoded by SAR11_RS01355 and SAR11_RS06445.
- H2O + NAD + D-Glyceraldehyde => NADH + 2 H+ + Glycerate in the cytosol. D-Glyceraldehyde:NAD+ oxidoreductase (EC 1.2.1.3), encoded by SAR11_RS04010 and adh and SAR11_RS06725 and SAR11_RS04325.
Subsystem: Glycerolipid metabolism

- NAD + CoA + 2-Oxoglutarate <=> NADH + CO2 + Succinyl-CoA in the cytosol. 2-Oxoglutarate dehydrogenase complex (EC 1.2.1.M9, 1.2.4.2, 1.8.1.4), encoded by SAR11_RS01180 or lpdA or odhB.
Subsystem: superpathway of cytosolic glycolysis (plants), pyruvate dehydrogenase and TCA cycle

- H+ [extracellular space] + K+ [cytosol] <=> H+ [cytosol] + K+ [extracellular space]. potassium transport out via proton antiport (EC 2.A.37.-.-), encoded by (SAR11_RS01055 and SAR11_RS04750) or trkA.
Subsystem: Channel-type facilitator

- AMP + Triphosphate <=> ADP + PPi in the cytosol. adenylate kinase (Inorganic triphosphate), encoded by SAR11_RS05480.
Subsystem: Nucleotide Metabolism

- S-Dihydroorotate + Ubiquinone-8 => Orotate + Ubiquinol-8 in the cytosol. (S)-dihydroorotate:quinone oxidoreductase (EC 1.3.3.1, 1.3.5.2), encoded by SAR11_RS01045.
Subsystem: superpathway of histidine, purine, and pyrimidine biosynthesis

- H2O + 3-oxoadipate-enol-lactone => H+ + 3-Oxoadipate in the cytosol. 4-Carboxymethylbut-3-en-4-olide enol-lactonohydrolase (EC 3.1.1.24), encoded by SAR11_RS06720.
Subsystem: Benzoate degradation

- ATP + CoA + Propionate <=> PPi + AMP + H+ + Propionyl-CoA in the cytosol. Propanoate:CoA ligase (AMP-forming) (EC 6.2.1.1, 6.2.1.17), encoded by SAR11_RS03175.
Subsystem: beta-alanine biosynthesis II

- ATP + CoA + octadecenoate => PPi + AMP + Octadecenoyl-CoA in the cytosol. fatty-acid--CoA ligase (octadecenoate), encoded by SAR11_RS02120.
Subsystem: Fatty acid activation

- 16 NADPH + 15 H+ + Acetoacetyl-ACP + 7 Malonyl-acyl-carrierprotein- => 8 H2O + 16 NADP + 7 CO2 + 7 ACP + Octadecanoyl-ACP in the cytosol. Fatty acid biosynthesis (n-C18:0), no gene assigned.
- 13 NADPH + Acetyl-CoA + 19 H+ + 7 Malonyl-CoA => 6 H2O + 13 NADP + 8 CoA + 7 CO2 + hexadecenoate in the cytosol. b-ketoacyl synthetase (n-C16:1), no gene assigned.
Subsystem: Fatty acid synthesis

- 3 H+ + kdo2-lipid a + ADP-L-glycero-D-manno-heptose => ADP + heptosyl-kdo2-lipidA in the cytosol. heptosyltransferase I (LPS core synthesis) (EC 2.4.-.-), no gene assigned.
- ADP-L-glycero-D-manno-heptose + heptosyl-kdo2-lipidA => ADP + heptosyl-heptosyl-kdo2-lipidA in the cytosol. heptosyltransferase II (LPS core synthesis) (EC 2.-.-.-), no gene assigned.
Subsystem: Lipid A-core biosynthesis (E. coli K-12)

- ATP + 2 D-Alanine => ADP + Phosphate + H+ + Ala-Ala in the cytosol. D-AlanineD-Alanine ligase (ADP-forming) (EC 6.3.2.4), no gene assigned.
Subsystem: D-Alanine metabolism

- Isopentenyldiphosphate + all-trans-Hexaprenyl diphosphate => PPi + H+ + all-trans-Heptaprenyl diphosphate in the cytosol. trans-hexaprenyltranstransferase (EC 2.5.1.-, 2.5.1.30), no gene assigned.
Subsystem: Teichoic acid biosynthesis

- NAD + CoA + 4MOP => NADH + CO2 + Isovaleryl-CoA in the cytosol. 4-methyl-2-oxopentanoate:NAD+ oxidoreductase (CoA-mehtylpropanoylating) (EC 1.2.1.25), no gene assigned.
Subsystem: L-leucine degradation I

- H2O + NADP + p-Hydroxybenzaldehyde => NADPH + 2 H+ + 4-Hydroxybenzoate in the cytosol. 4-Hydroxybenzaldehyde:NADP+ oxidoreductase (EC 1.2.1.7), no gene assigned.
Subsystem: Toluene degradation

- 7 H2O + ATP + 7 NAD + 8 CoA + 6 FAD + hexadecenoate => 7 NADH + PPi + AMP + 8 Acetyl-CoA + 2 H+ + 6 FADH2 in the cytosol. Fatty acid oxidation (n-C16:1), no gene assigned.
Subsystem: Fatty Acid Metabolism

- Pyruvate + L-Aspartate4-semialdehyde => 2 H2O + H+ + Dihydrodipicolinate in the cytosol. L-Aspartate-4-semialdehyde hydro-lyase (adding pyruvate and cyclizing) (EC 4.2.1.52), no gene assigned.
Subsystem: L-lysine biosynthesis I

- NADPH + NH3 + 2 H+ + tetrahydrodipicolinate => NADP + meso-2,6-Diaminopimelate in the cytosol. diaminopimelate dehydrogenase, no gene assigned.
Subsystem: Threonine and Lysine Metabolism

- 12 NADPH + Acetyl-CoA + 17 H+ + 6 Malonyl-CoA => 5 H2O + 12 NADP + 7 CoA + 6 CO2 + Myristic acid in the cytosol. b-ketoacyl synthetase (n-C14:0), no gene assigned.
Subsystem: Lipids

- Ca2+ [extracellular space] + H+ [cytosol] => Ca2+ [cytosol] + H+ [extracellular space]. calcium transport in/out via proton antiporter (EC 2.A.19.-.-), no gene assigned.
Subsystem: Transport, extracellular